One subsystem of Path2Models BMID000000140504, a genome-scale metabolic model of Theileria parva strain Muguga: 4 reactions and 5 genes.
The model assigns no subsystems; reactions are grouped by the KEGG pathway of their KEGG reaction, so a group may be only a fragment of its pathway. Arrows are two-way because the pipeline did not curate directions.

1. Cytochrome c apocytochrome-c-lyase, EC 4.4.1.17
   holocytochrome c ⇌ heme b + Apocytochrome c  (intracellular)
   Genes: HCCS
   KEGG R02480

2. protoheme IX farnesyltransferase, EC 2.5.1.-
   H2O + heme b + Farnesyl diphosphate ⇌ diphosphate(3-) + ferroheme o  (intracellular)
   Genes: COX10
   KEGG R07411

3. R07412
   ferroheme o ⇌ heme a  (intracellular)
   Genes: COX15
   KEGG R07412

4. L-glutamate:tRNA(Glu) ligase (AMP-forming), EC 6.1.1.17, 6.1.1.24
   ATP + L-glutamate + tRNA(Glu) ⇌ diphosphate(3-) + AMP + L-glutamyl-tRNA(Glu)  (intracellular)
   Genes: gltX or TpMuguga_01g01053
   KEGG R05578

Genes: HCCS, COX10, gltX, TpMuguga_01g01053, COX15

Subsystem: Porphyrin and chlorophyll metabolism